A KEGG organism pathway
Organism: Leptospira santarosai (Prokaryotes > Bacteria > Spirochaetota > Leptospira)
The steps and any description are KEGG's general ones. This genome's genes are matched to them by orthology.

Reaction sequence 1:
1) L-Aspartate => 4-Phospho-L-aspartate. ATP + L-Aspartate <=> ADP + 4-Phospho-L-aspartate (R00480, EC 2.7.2.4). Catalysed by aspartate kinase: LSS_17630.
2) 4-Phospho-L-aspartate => L-Aspartate 4-semialdehyde. L-Aspartate 4-semialdehyde + Orthophosphate + NADP+ <=> 4-Phospho-L-aspartate + NADPH + H+ (R02291, EC 1.2.1.11). Catalysed by aspartate-semialdehyde dehydrogenase: LSS_08689.
3) L-Aspartate 4-semialdehyde <=> L-Homoserine. L-Homoserine + NAD+ <=> L-Aspartate 4-semialdehyde + NADH + H+ (R01773, EC 1.1.1.3). Catalysed by homoserine dehydrogenase: LSS_05121. Alternatively: L-Homoserine + NADP+ <=> L-Aspartate 4-semialdehyde + NADPH + H+ (R01775, EC 1.1.1.3). Catalysed by homoserine dehydrogenase: LSS_05121.
4) L-Homoserine => O-Phospho-L-homoserine. ATP + L-Homoserine <=> ADP + O-Phospho-L-homoserine (R01771, EC 2.7.1.39). Catalysed by homoserine kinase: LSS_09459.
5) O-Phospho-L-homoserine => L-Threonine. O-Phospho-L-homoserine + H2O <=> L-Threonine + Orthophosphate (R01466, EC 4.2.3.1). Catalysed by threonine synthase: LSS_00420.

Reaction sequence 2:
1) 3-Phospho-D-glycerate <=> 3-Phosphonooxypyruvate. 3-Phospho-D-glycerate + NAD+ <=> 3-Phosphonooxypyruvate + NADH + H+ (R01513, EC 1.1.1.95). Catalysed by D-3-phosphoglycerate dehydrogenase / 2-oxoglutarate reductase: LSS_09878.
2) 3-Phosphonooxypyruvate <=> O-Phospho-L-serine. O-Phospho-L-serine + 2-Oxoglutarate <=> 3-Phosphonooxypyruvate + L-Glutamate (R04173, EC 2.6.1.52). Catalysed by phosphoserine aminotransferase: LSS_07734.
3) O-Phospho-L-serine => L-Serine. O-Phospho-L-serine + H2O <=> L-Serine + Orthophosphate (R00582, EC 3.1.3.3). Catalysed by phosphoserine phosphatase: LSS_09514.

Reaction sequence 3:
1) Glycine + Lipoylprotein <=> [Protein]-S8-aminomethyldihydrolipoyllysine + CO2 (R03425, EC 1.4.4.2). Catalysed by glycine cleavage system P protein (glycine dehydrogenase): LSS_11185.
2) [Protein]-S8-aminomethyldihydrolipoyllysine + Tetrahydrofolate <=> Dihydrolipoylprotein + 5,10-Methylenetetrahydrofolate + Ammonia (R04125, EC 2.1.2.10). Catalysed by glycine cleavage system T protein (aminomethyltransferase): LSS_11175.
3) Dihydrolipoylprotein => Lipoylprotein. Dihydrolipoylprotein + NAD+ <=> Lipoylprotein + NADH + H+ (R03815, EC 1.8.1.4). Catalysed by dihydrolipoyl dehydrogenase: LSS_01767, LSS_03369.
4) From the substrate of step 2: Glycine + Tetrahydrofolate => Ammonia + 5,10-Methylenetetrahydrofolate. Glycine + Tetrahydrofolate + NAD+ <=> 5,10-Methylenetetrahydrofolate + Ammonia + CO2 + NADH + H+ (R01221, EC 1.4.1.27). Catalysed by glycine cleavage system P protein (glycine dehydrogenase): LSS_11185; dihydrolipoyl dehydrogenase: LSS_01767, LSS_03369; glycine cleavage system T protein (aminomethyltransferase): LSS_11175; glycine cleavage system H protein: LSS_11180.

Further reactions:
  Glycine <=> L-Serine. 5,10-Methylenetetrahydrofolate + Glycine + H2O <=> Tetrahydrofolate + L-Serine (R00945, EC 2.1.2.1). Catalysed by glycine hydroxymethyltransferase: glyA (LSS_03399).
  L-Serine => Phosphatidylserine. CDP-diacylglycerol + L-Serine <=> CMP + Phosphatidylserine (R01800, EC 2.7.8.8). Catalysed by CDP-diacylglycerol---serine O-phosphatidyltransferase: LSS_01327.
  L-Serine => L-Tryptophan. L-Serine + Indoleglycerol phosphate <=> L-Tryptophan + D-Glyceraldehyde 3-phosphate + H2O (R02722, EC 4.2.1.20). Catalysed by tryptophan synthase alpha chain: LSS_14089; tryptophan synthase beta chain: LSS_14084.

Name of this pathway: Glycine, serine and threonine metabolism - Leptospira santarosai
KEGG pathway lst00260
Class: Metabolism > Amino acid metabolism

Serine is derived from 3-phospho-D-glycerate, an intermediate of glycolysis, and glycine is derived from serine. Threonine is an essential amino acid, which animals cannot synthesize. In bacteria and plants, threonine is derived from aspartate.

Modules complete in this genome:
  Serine biosynthesis, glycerate-3P => serine (M00020)
  Threonine biosynthesis, aspartate => homoserine => threonine (M00018)
  Glycine cleavage system (M00621)
